Starch and sucrose metabolism - Brucepastera parasyntrophica
KEGG pathway bpaa00500
Organism: Brucepastera parasyntrophica (Prokaryotes > Bacteria > Spirochaetota > Brucepastera)
Genes are placed on KEGG's reference pathway by orthology. The organism may not use every step.
Class: Metabolism > Carbohydrate metabolism

[Glycogen biosynthesis, glucose-1P => glycogen/starch (module M00854, complete in this genome)]
1. D-Glucose 1-phosphate => UDP-glucose. UTP + D-Glucose 1-phosphate <=> Diphosphate + UDP-glucose (R00289, EC 2.7.7.9). Catalysed by UTP--glucose-1-phosphate uridylyltransferase: K7I13_06685.
2. UDP-glucose => Amylose. Reaction R00292. No gene is listed for this step.
3. From the substrate of step 1: D-Glucose 1-phosphate => ADP-glucose. ATP + D-Glucose 1-phosphate <=> Diphosphate + ADP-glucose (R00948, EC 2.7.7.27). Catalysed by glucose-1-phosphate adenylyltransferase: K7I13_00950.
4. ADP-glucose => Amylose. ADP-glucose + Amylose <=> ADP + Amylose (R02421, EC 2.4.1.21). Catalysed by starch synthase: K7I13_01495.
5. Amylose <=> Starch (R02110, EC 2.4.1.18). Catalysed by 1,4-alpha-glucan branching enzyme: glgB (K7I13_12225).

[Glycogen degradation, glycogen => glucose-6P (module M00855, partly present)]
1. Starch => D-Glucose 1-phosphate. Starch + Orthophosphate <=> Amylose + D-Glucose 1-phosphate (R02111, EC 2.4.1.1). Catalysed by glycogen phosphorylase: K7I13_07385.
2. D-Glucose 1-phosphate <=> D-Glucose 6-phosphate (R08639, EC 5.4.2.2). Catalysed by phosphoglucomutase: K7I13_13260, K7I13_02435.

[Further reactions]
Starch => Maltodextrin. Starch + n H2O <=> (n+1) Maltodextrin (R11261, EC 3.2.1.68). Catalysed by isoamylase: glgX (K7I13_07390).
D-Glucose 1-phosphate => CDP-glucose. CTP + D-Glucose 1-phosphate <=> Diphosphate + CDP-glucose (R00956, EC 2.7.7.33). Catalysed by glucose-1-phosphate cytidylyltransferase: rfbF (K7I13_00520).
D-Glucose => D-Glucose 6-phosphate. ATP + D-Glucose <=> ADP + D-Glucose 6-phosphate (R00299, EC 2.7.1.1). Catalysed by hexokinase: K7I13_01705.
D-Glucose 6-phosphate <=> D-Fructose 6-phosphate (R00771, EC 5.3.1.9). Catalysed by glucose-6-phosphate isomerase: K7I13_14055.
Starch <=> Dextrin + Maltose (R02112, EC 3.2.1.1). Catalysed by alpha-amylase: K7I13_07015.
Maltose => D-Glucose. Maltose + H2O <=> 2 D-Glucose (R00028, EC 3.2.1.20). Catalysed by alpha-glucosidase: K7I13_09035.
Dextrin => D-Glucose. Dextrin + H2O <=> D-Glucose + Dextrin (R01791, EC 3.2.1.10). Catalysed by oligo-1,6-glucosidase: K7I13_04195.
Maltodextrin => Maltose. Maltodextrin + H2O <=> Maltose (R11262, EC 3.2.1.1). Catalysed by alpha-amylase: K7I13_07015.
Sucrose => D-Glucose + D-Fructose. Sucrose + H2O <=> D-Fructose + D-Glucose (R00801, EC 3.2.1.10, 3.2.1.20). Catalysed by oligo-1,6-glucosidase: K7I13_04195; alpha-glucosidase: K7I13_09035.
D-Fructose => D-Fructose 6-phosphate. ATP + D-Fructose <=> ADP + D-Fructose 6-phosphate (R00760, EC 2.7.1.1, 2.7.1.4). Catalysed by hexokinase: K7I13_01705; fructokinase: K7I13_11715.
Isomaltose => D-Glucose. Isomaltose + H2O <=> alpha-D-Glucose + D-Glucose (R01718, EC 3.2.1.10). Catalysed by oligo-1,6-glucosidase: K7I13_04195.

[Modules complete in this genome]
Glycogen biosynthesis, glucose-1P => glycogen/starch (M00854)
